# Cell wall organisation > hemicellulose > xyloglucan > biosynthesis

Organism: Hordeum vulgare
Source: MapMan bin assignment (PLAZA 5.0)

Cell wall organisation > hemicellulose > xyloglucan > biosynthesis > 1,4-beta-glucan synthase (CSLC) (5):
Horvu_MOREX_1H01G430800 Horvu_MOREX_1H01G496900 Horvu_MOREX_3H01G001900 Horvu_MOREX_3H01G448700 Horvu_MOREX_5H01G586900

Cell wall organisation > hemicellulose > xyloglucan > biosynthesis > 1,6-alpha-xylosyltransferase (XXT) (6):
Horvu_MOREX_4H01G294400 Horvu_MOREX_4H01G293500 Horvu_MOREX_5H01G226500 Horvu_MOREX_4H01G300100 Horvu_MOREX_6H01G265500 Horvu_MOREX_7H01G616600

Cell wall organisation > hemicellulose > xyloglucan > biosynthesis > 1,2-beta-galactosyltransferase (MUR3) (1):
- Horvu_MOREX_4H01G462600

Cell wall organisation > hemicellulose > xyloglucan > biosynthesis > 1,2-alpha-fucosyltransferase (FUT) (14):
- Horvu_MOREX_4H01G186400
- Horvu_MOREX_7H01G136500
- Horvu_MOREX_5H01G394400
- Horvu_MOREX_7H01G196700
- Horvu_MOREX_6H01G491100
- Horvu_MOREX_6H01G491000
- Horvu_MOREX_1H01G588900
- Horvu_MOREX_7H01G196500
- Horvu_MOREX_7H01G196000
- Horvu_MOREX_7H01G196100
- Horvu_MOREX_6H01G491500
- Horvu_MOREX_7H01G196400
- Horvu_MOREX_6H01G491300
- Horvu_MOREX_6H01G490300

Cell wall organisation > hemicellulose > xyloglucan > biosynthesis > galactosyltransferase (XLT2) (2):
Horvu_MOREX_2H01G577100, Horvu_MOREX_2H01G576800

Identifier: 21.2.1.1
Parent bin: Cell wall organisation > hemicellulose > xyloglucan
Child terms with annotated genes: Cell wall organisation > hemicellulose > xyloglucan > biosynthesis > 1,4-beta-glucan synthase (CSLC) (5); Cell wall organisation > hemicellulose > xyloglucan > biosynthesis > 1,6-alpha-xylosyltransferase (XXT) (6); Cell wall organisation > hemicellulose > xyloglucan > biosynthesis > 1,2-beta-galactosyltransferase (MUR3) (1); Cell wall organisation > hemicellulose > xyloglucan > biosynthesis > 1,2-alpha-fucosyltransferase (FUT) (14); Cell wall organisation > hemicellulose > xyloglucan > biosynthesis > galactosyltransferase (XLT2) (2)
